One subsystem of Lelliottia_amnigena_S16_bc16__testmultiplegenomes_RAST_fbamodel_SEED_model (TheMEMOLab/SalmonMicrobialGenomeAtlas_SMGA), a genome-scale metabolic model of Lelliottia amnigena: 7 reactions and 11 genes.
The model file names no subsystems; reactions are grouped by the subsystem or pathway that their identifiers have in BiGG, VMH, KEGG or MetaCyc, so a group may be only a fragment of its pathway.

1. (2S,3S)-3-hydroxy-2-methylbutanoyl-CoA:NAD+ oxidoreductase, EC 1.1.1.178, 1.1.1.35
   NAD + 2-methyl-3-hydroxy-butyryl-CoA <=> NADH + H+ + 2-Methylacetoacetyl-CoA  (cytosol_0)
   Genes: Lelliottia_amnigena_S16_bc16__testmultiplegenomes.RAST.CDS.3857 or Lelliottia_amnigena_S16_bc16__testmultiplegenomes.RAST.CDS.2624 or Lelliottia_amnigena_S16_bc16__testmultiplegenomes.RAST.CDS.3860 or Lelliottia_amnigena_S16_bc16__testmultiplegenomes.RAST.CDS.3858 or Lelliottia_amnigena_S16_bc16__testmultiplegenomes.RAST.CDS.3859

2. acetyl CoA propanoyl CoA 2 C acetyltransferase, EC 2.3.1.16, 2.3.1.9
   Acetyl-CoA + Propionyl-CoA <=> CoA + 2-Methylacetoacetyl-CoA  (cytosol_0)
   Genes: Lelliottia_amnigena_S16_bc16__testmultiplegenomes.RAST.CDS.3856 or Lelliottia_amnigena_S16_bc16__testmultiplegenomes.RAST.CDS.3854 or Lelliottia_amnigena_S16_bc16__testmultiplegenomes.RAST.CDS.2623 or Lelliottia_amnigena_S16_bc16__testmultiplegenomes.RAST.CDS.3853 or Lelliottia_amnigena_S16_bc16__testmultiplegenomes.RAST.CDS.3855

3. L-Isoleucine:2-oxoglutarate aminotransferase, EC 2.6.1.42
   2-Oxoglutarate + L-Isoleucine <=> L-Glutamate + 3MOP  (cytosol_0)
   Genes: Lelliottia_amnigena_S16_bc16__testmultiplegenomes.RAST.CDS.2556

4. L-Valine:2-oxoglutarate aminotransferase, EC 2.6.1.42, 2.6.1.6
   2-Oxoglutarate + L-Valine <=> L-Glutamate + 3-Methyl-2-oxobutanoate  (cytosol_0)
   Genes: Lelliottia_amnigena_S16_bc16__testmultiplegenomes.RAST.CDS.2556

5. L-Leucine:2-oxoglutarate aminotransferase, EC 2.6.1.42, 2.6.1.6, 2.6.1.67
   2-Oxoglutarate + L-Leucine <=> L-Glutamate + 4MOP  (cytosol_0)
   Genes: Lelliottia_amnigena_S16_bc16__testmultiplegenomes.RAST.CDS.2556

6. (S)-3-Hydroxyisobutyryl-CoA hydro-lyase, EC 4.2.1.17
   H2O + Methacrylyl-CoA <=> (S)-3-Hydroxyisobutyryl-CoA  (cytosol_0)
   Genes: Lelliottia_amnigena_S16_bc16__testmultiplegenomes.RAST.CDS.3857 or Lelliottia_amnigena_S16_bc16__testmultiplegenomes.RAST.CDS.3860 or Lelliottia_amnigena_S16_bc16__testmultiplegenomes.RAST.CDS.2624 or Lelliottia_amnigena_S16_bc16__testmultiplegenomes.RAST.CDS.3858 or Lelliottia_amnigena_S16_bc16__testmultiplegenomes.RAST.CDS.3859

7. (2S,3S)-3-Hydroxy-2-methylbutanoyl-CoA hydro-liase, EC 4.2.1.17
   2-methyl-3-hydroxy-butyryl-CoA <=> H2O + Tiglyl-CoA  (cytosol_0)
   Genes: Lelliottia_amnigena_S16_bc16__testmultiplegenomes.RAST.CDS.2624 or Lelliottia_amnigena_S16_bc16__testmultiplegenomes.RAST.CDS.3860 or Lelliottia_amnigena_S16_bc16__testmultiplegenomes.RAST.CDS.3857 or Lelliottia_amnigena_S16_bc16__testmultiplegenomes.RAST.CDS.3859 or Lelliottia_amnigena_S16_bc16__testmultiplegenomes.RAST.CDS.3858

Genes: Lelliottia_amnigena_S16_bc16__testmultiplegenomes.RAST.CDS.3857, Lelliottia_amnigena_S16_bc16__testmultiplegenomes.RAST.CDS.2624, Lelliottia_amnigena_S16_bc16__testmultiplegenomes.RAST.CDS.3860, Lelliottia_amnigena_S16_bc16__testmultiplegenomes.RAST.CDS.3858, Lelliottia_amnigena_S16_bc16__testmultiplegenomes.RAST.CDS.3859, Lelliottia_amnigena_S16_bc16__testmultiplegenomes.RAST.CDS.2556, Lelliottia_amnigena_S16_bc16__testmultiplegenomes.RAST.CDS.3856, Lelliottia_amnigena_S16_bc16__testmultiplegenomes.RAST.CDS.3854, Lelliottia_amnigena_S16_bc16__testmultiplegenomes.RAST.CDS.2623, Lelliottia_amnigena_S16_bc16__testmultiplegenomes.RAST.CDS.3853, Lelliottia_amnigena_S16_bc16__testmultiplegenomes.RAST.CDS.3855

Subsystem: Valine, leucine and isoleucine degradation